AGORA2 Propionibacterium acidipropionici ATCC 4875: Tyrosine metabolism
Organism: Propionibacterium acidipropionici ATCC 4875
5 reactions and 15 genes.
Reactions are grouped by the subsystem they have in other AGORA2 strains.

1. 3, 4-Dihydroxyphenylethyleneglycol:NAD+ Oxidoreductase (34DHOXPEGOX), EC 1.1.1.1
   3,4-Dihydroxymandelaldehyde + H+ + NADH <=> 3,4-Dihydroxyphenylethyleneglycol + NAD+  (cytoplasm)
   Genes: g.25121.CDS.541 or g.25121.CDS.488 or g.25121.CDS.622 or g.25121.CDS.3041 or g.25121.CDS.3019 or g.25121.CDS.72 or g.25121.CDS.1521 or g.25121.CDS.286
   Rhea 31150; KEGG R04880; MetaNetX MNXR94833

2. Arogenate dehydrogenase (NAD+) (L_AROND), EC 1.3.1.43
   L-Arogenate + NAD+ <=> CO2 + NADH + L-tyrosine  (cytoplasm)
   Genes: 1171373.8.1728_22.peg
   MetaNetX MNXR7251

3. Arogenate dehydrogenase (NADP+) (L_ARONR), EC 1.3.1.78
   L-Arogenate + NADP+ <=> CO2 + NADPH + L-tyrosine  (cytoplasm)
   Genes: g.25121.CDS.1571
   MetaNetX MNXR8606

4. Tyrosine Transaminase (TYRTA), EC 2.6.1.1, 2.6.1.5, 2.6.1.57, 2.6.1.9
   2-Oxoglutarate + L-tyrosine <=> 3-(4-hydroxyphenyl)pyruvate + L-glutamate  (cytoplasm)
   Genes: 1171373.8.108_17.peg or 1171373.8.1788_20.peg or 1171373.8.784_21.peg
   KEGG R00734; MetaNetX MNXR105000

5. Catechol O-Methyltransferase (RE2124C), EC 2.1.1.6
   S-Adenosyl-L-methionine + Tyramine => N-methyltyraminium + S-Adenosyl-L-homocysteine + H+  (cytoplasm)
   Genes: g.25121.CDS.958 or g.25121.CDS.353
   MetaNetX MNXR7608